Organism: Paenalkalicoccus suaedae M4U3P1, genome GCF_006965545.2 (Bacilli); 21 of 21 orthologous groups of one pathway present.

- RpsA, Ribosomal protein S1 (COG0539): FLK61_RS08870 (WP_176009112.1, 385 aa)
- RpsB, Ribosomal protein S2 (COG0052): FLK61_RS10645 (WP_176009443.1, 232 aa)
- RpsC, Ribosomal protein S3 (COG0092): FLK61_RS01145 (WP_176007724.1, 219 aa)
- RpsD, Ribosomal protein S4 or related protein (COG0522): FLK61_RS14230 (WP_176010055.1, 200 aa)
- RpsE, Ribosomal protein S5 (COG0098): FLK61_RS01200 (WP_176007734.1, 165 aa)
- RpsF, Ribosomal protein S6 (COG0360): FLK61_RS19895 (WP_176011069.1, 95 aa)
- RpsG, Ribosomal protein S7 (COG0049): FLK61_RS01090 (WP_176007713.1, 156 aa)
- RpsH, Ribosomal protein S8 (COG0096): FLK61_RS01185 (WP_176007731.1, 132 aa)
- RpsI, Ribosomal protein S9 (COG0103): FLK61_RS01290 (WP_176007748.1, 130 aa)
- RpsJ, Ribosomal protein S10 (COG0051): FLK61_RS01110 (WP_176007717.1, 102 aa)
- RpsK, Ribosomal protein S11 (COG0100): FLK61_RS01250 (WP_249777655.1, 130 aa)
- RpsL, Ribosomal protein S12 (COG0048): FLK61_RS01085 (WP_176007712.1, 137 aa)
- RpsM, Ribosomal protein S13 (COG0099): FLK61_RS01245 (WP_176007742.1, 121 aa)
- RpsN, Ribosomal protein S14 (COG0199): FLK61_RS01180 (WP_176007730.1, 61 aa), FLK61_RS19245 (WP_176010957.1, 89 aa)
- RpsO, Ribosomal protein S15P/S13E (COG0184): FLK61_RS10550 (WP_176009425.1, 89 aa)
- RpsP, Ribosomal protein S16 (COG0228): FLK61_RS10920 (WP_176009498.1, 90 aa)
- RpsQ, Ribosomal protein S17 (COG0186): FLK61_RS01160 (WP_176007727.1, 87 aa)
- RpsR, Ribosomal protein S18 (COG0238): FLK61_RS19885 (WP_176011067.1, 75 aa)
- RpsS, Ribosomal protein S19 (COG0185): FLK61_RS01135 (WP_176007722.1, 92 aa)
- RpsT, Ribosomal protein S20 (COG0268): FLK61_RS07580 (WP_176008877.1, 88 aa)
- RpsU, Ribosomal protein S21 (COG0828): FLK61_RS07645 (WP_176008888.1, 57 aa)

Pathway or system: Ribosome 30S subunit.
